Glycerophospholipid metabolism in Thioclava nitratireducens 25B10 4
Subsystem of EMBL GEMs Thioclava nitratireducens 25B10 4, a genome-scale metabolic model of Thioclava nitratireducens 25B10 4. It holds 127 reactions and 18 genes.
The model file names no subsystems; reactions are grouped by the subsystem or pathway that their identifiers have in BiGG, VMH, KEGG or MetaCyc, so a group may be only a fragment of its pathway.

1. Acyl-(acyl carrier protein):phosphate acyltransferase (C12:0)
   Dodecanoyl-ACP (n-C12:0ACP) + H+ + Phosphate -> Acyl carrier protein + Dodecanoly-phosphate (n-C12:0)  (cytosol)
   Genes: WP_075775729.1 or (WP_075775036.1 and WP_075775729.1)

2. Acyl-phosphate:glycerol-3-phosphate acyltransferase (C12:0)
   Dodecanoly-phosphate (n-C12:0) + Glycerol 3-phosphate -> 1-dodecanoyl-sn-glycerol 3-phosphate + H+ + Phosphate  (cytosol)
   Genes: WP_075775965.1

3. 1-tetradecanoyl-sn-glycerol 3-phosphate O-acyltransferase (n-C12:0), EC 2.3.1.51
   1-dodecanoyl-sn-glycerol 3-phosphate + Dodecanoyl-ACP (n-C12:0ACP) -> Acyl carrier protein + 1,2-didodecanoyl-sn-glycerol 3-phosphate  (cytosol)
   Genes: WP_099049387.1

4. CDP-diacylglycerol synthetase (n-C12:0), EC 2.7.7.41
   CTP + H+ + 1,2-didodecanoyl-sn-glycerol 3-phosphate -> CDP-1,2-didodecanoylglycerol + Diphosphate  (cytosol)
   Genes: WP_075774892.1

5. Phosphatidylglycerol synthase (n-C12:0), EC 2.7.8.5
   CDP-1,2-didodecanoylglycerol + Glycerol 3-phosphate -> CMP + H+ + Phosphatidylglycerophosphate (didodecanoyl, n-C12:0)  (cytosol)
   Genes: WP_075773912.1

6. Phosphatidylglycerol phosphate phosphatase (n-C14:0), EC 3.1.3.27
   H2O + Phosphatidylglycerophosphate (didodecanoyl, n-C12:0) -> Phosphatidylglycerol (didodecanoyl, n-C12:0) + Phosphate  (cytosol)
   Genes: WP_075774914.1

7. Phosphatidylserine syntase (n-C12:0), EC 2.7.8.8
   CDP-1,2-didodecanoylglycerol + L-Serine -> CMP + H+ + Phosphatidylserine (didodecanoyl, n-C12:0)  (cytosol)
   Genes: WP_075775469.1

8. Phosphatidylserine decarboxylase (n-C12:0), EC 4.1.1.65
   H+ + Phosphatidylserine (didodecanoyl, n-C12:0) -> CO2 + Phosphatidylethanolamine (didodecanoyl, n-C12:0)  (cytosol)

9. Phosphatidate phosphatase (n-C12:0)
   H2O + 1,2-didodecanoyl-sn-glycerol 3-phosphate -> 1,2-Diacyl-sn-glycerol (didodecanoyl, n-C12:0) + Phosphate  (cytosol)

10. Diacylglycerol kinase (n-C12:0)
   1,2-Diacyl-sn-glycerol (didodecanoyl, n-C12:0) + ATP -> ADP + H+ + 1,2-didodecanoyl-sn-glycerol 3-phosphate  (cytosol)
   Genes: WP_077701092.1

11. Acyl-(acyl carrier protein):phosphate acyltransferase (C14:0)
   H+ + Myristoyl-ACP (n-C14:0ACP) + Phosphate -> Acyl carrier protein + Tetradecanoyl-phosphate (n-C14:0)  (cytosol)
   Genes: WP_075775729.1 or (WP_075775036.1 and WP_075775729.1)

12. Acyl-phosphate:glycerol-3-phosphate acyltransferase (C14:0)
   Glycerol 3-phosphate + Tetradecanoyl-phosphate (n-C14:0) -> 1-tetradecanoyl-sn-glycerol 3-phosphate + H+ + Phosphate  (cytosol)
   Genes: WP_075775965.1

13. 1-tetradecanoyl-sn-glycerol 3-phosphate O-acyltransferase (n-C14:0), EC 2.3.1.51
   1-tetradecanoyl-sn-glycerol 3-phosphate + Myristoyl-ACP (n-C14:0ACP) -> Acyl carrier protein + 1,2-ditetradecanoyl-sn-glycerol 3-phosphate  (cytosol)
   Genes: WP_099049387.1

14. CDP-diacylglycerol synthetase (n-C14:0), EC 2.7.7.41
   CTP + H+ + 1,2-ditetradecanoyl-sn-glycerol 3-phosphate -> CDP-1,2-ditetradecanoylglycerol + Diphosphate  (cytosol)
   Genes: WP_075774892.1

15. Phosphatidylglycerol synthase (n-C14:0)
   CDP-1,2-ditetradecanoylglycerol + Glycerol 3-phosphate -> CMP + H+ + Phosphatidylglycerophosphate (ditetradecanoyl, n-C14:0)  (cytosol)
   Genes: WP_075773912.1

16. Phosphatidylglycerol phosphate phosphatase (n-C14:0)
   H2O + Phosphatidylglycerophosphate (ditetradecanoyl, n-C14:0) -> Phosphatidylglycerol (ditetradecanoyl, n-C14:0) + Phosphate  (cytosol)
   Genes: WP_075774914.1

17. Phosphatidylserine syntase (n-C14:0)
   CDP-1,2-ditetradecanoylglycerol + L-Serine -> CMP + H+ + Phosphatidylserine (ditetradecanoyl, n-C14:0)  (cytosol)

18. Phosphatidylserine decarboxylase (n-C14:0)
   H+ + Phosphatidylserine (ditetradecanoyl, n-C14:0) -> CO2 + Phosphatidylethanolamine (ditetradecanoyl, n-C14:0)  (cytosol)

19. Phosphatidate phosphatase (n-C14:0)
   H2O + 1,2-ditetradecanoyl-sn-glycerol 3-phosphate -> 1,2-Diacyl-sn-glycerol (ditetradecanoyl, n-C14:0) + Phosphate  (cytosol)

20. Diacylglycerol kinase (n-C14:0)
   1,2-Diacyl-sn-glycerol (ditetradecanoyl, n-C14:0) + ATP -> ADP + H+ + 1,2-ditetradecanoyl-sn-glycerol 3-phosphate  (cytosol)
   Genes: WP_077701092.1

21. Acyl-(acyl carrier protein):phosphate acyltransferase (C14:1)
   H+ + Phosphate + Cis-tetradec-7-enoyl-[acyl-carrier protein] (n-C14:1) -> Acyl carrier protein + Tetradecanoyl-phosphate (n-C14:1)  (cytosol)
   Genes: WP_075775729.1 or (WP_075775036.1 and WP_075775729.1)

22. Acyl-phosphate:glycerol-3-phosphate acyltransferase (C14:1)
   Glycerol 3-phosphate + Tetradecanoyl-phosphate (n-C14:1) -> 1-tetradec-7-enoyl-sn-glycerol 3-phosphate + H+ + Phosphate  (cytosol)
   Genes: WP_075775965.1

23. 1-tetradec-7-enoyl-sn-glycerol 3-phosphate O-acyltransferase (n-C14:1), EC 2.3.1.51
   1-tetradec-7-enoyl-sn-glycerol 3-phosphate + Cis-tetradec-7-enoyl-[acyl-carrier protein] (n-C14:1) -> Acyl carrier protein + 1,2-ditetradec-7-enoyl-sn-glycerol 3-phosphate  (cytosol)
   Genes: WP_099049387.1

24. CDP-diacylglycerol synthetase (n-C14:1), EC 2.7.7.41
   CTP + H+ + 1,2-ditetradec-7-enoyl-sn-glycerol 3-phosphate -> CDP-1,2-ditetradec-7-enoylglycerol + Diphosphate  (cytosol)
   Genes: WP_075774892.1

25. Phosphatidylglycerol synthase (n-C14:1)
   CDP-1,2-ditetradec-7-enoylglycerol + Glycerol 3-phosphate -> CMP + H+ + Phosphatidylglycerophosphate (ditetradec-7-enoyl, n-C14:1)  (cytosol)
   Genes: WP_075773912.1

26. Phosphatidylglycerol phosphate phosphatase (n-C14:1)
   H2O + Phosphatidylglycerophosphate (ditetradec-7-enoyl, n-C14:1) -> Phosphatidylglycerol (ditetradec-7-enoyl, n-C14:1) + Phosphate  (cytosol)
   Genes: WP_075774914.1

27. Phosphatidylserine syntase (n-C14:1)
   CDP-1,2-ditetradec-7-enoylglycerol + L-Serine -> CMP + H+ + Phosphatidylserine (ditetradec-7-enoyl, n-C14:1)  (cytosol)

28. Phosphatidylserine decarboxylase (n-C14:1)
   H+ + Phosphatidylserine (ditetradec-7-enoyl, n-C14:1) -> CO2 + Phosphatidylethanolamine (ditetradec-7-enoyl, n-C14:1)  (cytosol)

29. Phosphatidate phosphatase (n-C14:1)
   H2O + 1,2-ditetradec-7-enoyl-sn-glycerol 3-phosphate -> 1,2-Diacyl-sn-glycerol (ditetradec-7-enoyl, n-C14:1) + Phosphate  (cytosol)

30. Diacylglycerol kinase (n-C14:1)
   1,2-Diacyl-sn-glycerol (ditetradec-7-enoyl, n-C14:1) + ATP -> ADP + H+ + 1,2-ditetradec-7-enoyl-sn-glycerol 3-phosphate  (cytosol)
   Genes: WP_077701092.1

31. Acyl-(acyl carrier protein):phosphate acyltransferase (C16:0)
   H+ + Palmitoyl-ACP (n-C16:0ACP) + Phosphate -> Acyl carrier protein + Hexadecanoyl-phosphate (n-C16:0)  (cytosol)
   Genes: WP_075775729.1 or (WP_075775036.1 and WP_075775729.1)

32. Acyl-phosphate:glycerol-3-phosphate acyltransferase (C16:0)
   Glycerol 3-phosphate + Hexadecanoyl-phosphate (n-C16:0) -> 1-hexadecanoyl-sn-glycerol 3-phosphate + H+ + Phosphate  (cytosol)
   Genes: WP_075775965.1

33. 1-hexadecanoyl-sn-glycerol 3-phosphate O-acyltransferase (n-C16:0), EC 2.3.1.51
   1-hexadecanoyl-sn-glycerol 3-phosphate + Palmitoyl-ACP (n-C16:0ACP) -> Acyl carrier protein + 1,2-dihexadecanoyl-sn-glycerol 3-phosphate  (cytosol)
   Genes: WP_099049387.1

34. CDP-diacylglycerol synthetase (n-C16:0), EC 2.7.7.41
   CTP + H+ + 1,2-dihexadecanoyl-sn-glycerol 3-phosphate -> CDP-1,2-dihexadecanoylglycerol + Diphosphate  (cytosol)
   Genes: WP_075774892.1

35. Phosphatidylglycerol synthase (n-C16:0), EC 2.7.8.5
   CDP-1,2-dihexadecanoylglycerol + Glycerol 3-phosphate -> CMP + H+ + Phosphatidylglycerophosphate (dihexadecanoyl, n-C16:0)  (cytosol)
   Genes: WP_075773912.1

36. Phosphatidylglycerol phosphate phosphatase (n-C16:0), EC 3.1.3.27
   H2O + Phosphatidylglycerophosphate (dihexadecanoyl, n-C16:0) -> Phosphatidylglycerol (dihexadecanoyl, n-C16:0) + Phosphate  (cytosol)
   Genes: WP_075774914.1

37. Phosphatidylserine syntase (n-C16:0), EC 2.7.8.8
   CDP-1,2-dihexadecanoylglycerol + L-Serine -> CMP + H+ + Phosphatidylserine (dihexadecanoyl, n-C16:0)  (cytosol)
   Genes: WP_075775469.1

38. Phosphatidylserine decarboxylase (n-C16:0), EC 4.1.1.65
   H+ + Phosphatidylserine (dihexadecanoyl, n-C16:0) -> CO2 + Phosphatidylethanolamine (dihexadecanoyl, n-C16:0)  (cytosol)
   Genes: WP_075775470.1

39. Phosphatidate phosphatase (n-C16:0), EC 3.1.3.4
   H2O + 1,2-dihexadecanoyl-sn-glycerol 3-phosphate -> 1,2-Diacyl-sn-glycerol (dihexadecanoyl, n-C16:0) + Phosphate  (cytosol)
   Genes: WP_075774831.1

40. Diacylglycerol kinase (n-C16:0), EC 2.7.1.107
   1,2-Diacyl-sn-glycerol (dihexadecanoyl, n-C16:0) + ATP -> ADP + H+ + 1,2-dihexadecanoyl-sn-glycerol 3-phosphate  (cytosol)
   Genes: WP_077701092.1

41. Acyl-(acyl carrier protein):phosphate acyltransferase (C16:1)
   H+ + Cis-hexadec-9-enoyl-[acyl-carrier protein] (n-C16:1) + Phosphate -> Acyl carrier protein + Hexadecanoyl-phosphate (n-C16:1)  (cytosol)
   Genes: WP_075775729.1 or (WP_075775036.1 and WP_075775729.1)

42. Acyl-phosphate:glycerol-3-phosphate acyltransferase (C16:1)
   Glycerol 3-phosphate + Hexadecanoyl-phosphate (n-C16:1) -> 1-hexadec-9-enoyl-sn-glycerol 3-phosphate + H+ + Phosphate  (cytosol)
   Genes: WP_075775965.1

43. 1-hexadec-7-enoyl-sn-glycerol 3-phosphate O-acyltransferase (n-C16:1), EC 2.3.1.51
   1-hexadec-9-enoyl-sn-glycerol 3-phosphate + Cis-hexadec-9-enoyl-[acyl-carrier protein] (n-C16:1) -> Acyl carrier protein + 1,2-dihexadec-9-enoyl-sn-glycerol 3-phosphate  (cytosol)
   Genes: WP_099049387.1

44. CDP-diacylglycerol synthetase (n-C16:1), EC 2.7.7.41
   CTP + H+ + 1,2-dihexadec-9-enoyl-sn-glycerol 3-phosphate -> CDP-1,2-dihexadec-9-enoylglycerol + Diphosphate  (cytosol)
   Genes: WP_075774892.1

45. Phosphatidylglycerol synthase (n-C16:1), EC 2.7.8.5
   CDP-1,2-dihexadec-9-enoylglycerol + Glycerol 3-phosphate -> CMP + H+ + Phosphatidylglycerophosphate (dihexadec-9-enoyl, n-C16:1)  (cytosol)
   Genes: WP_075773912.1

46. Phosphatidylglycerol phosphate phosphatase (n-C16:1), EC 3.1.3.27
   H2O + Phosphatidylglycerophosphate (dihexadec-9-enoyl, n-C16:1) -> Phosphatidylglycerol (dihexadec-9-enoyl, n-C16:1) + Phosphate  (cytosol)
   Genes: WP_075774914.1

47. Phosphatidylserine syntase (n-C16:1), EC 2.7.8.8
   CDP-1,2-dihexadec-9-enoylglycerol + L-Serine -> CMP + H+ + Phosphatidylserine (dihexadec-9-enoyl, n-C16:1)  (cytosol)
   Genes: WP_075775469.1

48. Phosphatidylserine decarboxylase (n-C16:1), EC 4.1.1.65
   H+ + Phosphatidylserine (dihexadec-9-enoyl, n-C16:1) -> CO2 + Phosphatidylethanolamine (dihexadec-9enoyl, n-C16:1)  (cytosol)

49. Acyl-(acyl carrier protein):phosphate acyltransferase (C18:0)
   H+ + Octadecanoyl-ACP (n-C18:0ACP) + Phosphate -> Acyl carrier protein + Octadecanoyl-phosphate (n-C18:0)  (cytosol)
   Genes: WP_075775729.1 or (WP_075775036.1 and WP_075775729.1)

50. Acyl-phosphate:glycerol-3-phosphate acyltransferase (C18:0)
   Glycerol 3-phosphate + Octadecanoyl-phosphate (n-C18:0) -> 1-octadecanoyl-sn-glycerol 3-phosphate + H+ + Phosphate  (cytosol)
   Genes: WP_075775965.1

51. 1-octadecanoyl-sn-glycerol 3-phosphate O-acyltransferase (n-C18:0), EC 2.3.1.51
   1-octadecanoyl-sn-glycerol 3-phosphate + Octadecanoyl-ACP (n-C18:0ACP) -> Acyl carrier protein + 1,2-dioctadecanoyl-sn-glycerol 3-phosphate  (cytosol)
   Genes: WP_099049387.1

52. CDP-diacylglycerol synthetase (n-C18:0), EC 2.7.7.41
   CTP + H+ + 1,2-dioctadecanoyl-sn-glycerol 3-phosphate -> CDP-1,2-dioctadecanoylglycerol + Diphosphate  (cytosol)
   Genes: WP_075774892.1

53. Phosphatidylglycerol synthase (n-C18:0), EC 2.7.8.5
   CDP-1,2-dioctadecanoylglycerol + Glycerol 3-phosphate -> CMP + H+ + Phosphatidylglycerophosphate (dioctadecanoyl, n-C18:0)  (cytosol)
   Genes: WP_075773912.1

54. Phosphatidylglycerol phosphate phosphatase (n-C18:0), EC 3.1.3.27
   H2O + Phosphatidylglycerophosphate (dioctadecanoyl, n-C18:0) -> Phosphatidylglycerol (dioctadecanoyl, n-C18:0) + Phosphate  (cytosol)
   Genes: WP_075774914.1

55. Phosphatidylserine syntase (n-C18:0), EC 2.7.8.8
   CDP-1,2-dioctadecanoylglycerol + L-Serine -> CMP + H+ + Phosphatidylserine (dioctadecanoyl, n-C18:0)  (cytosol)
   Genes: WP_075775469.1

56. Phosphatidylserine decarboxylase (n-C18:0), EC 4.1.1.65
   H+ + Phosphatidylserine (dioctadecanoyl, n-C18:0) -> CO2 + Phosphatidylethanolamine (dioctadecanoyl, n-C18:0)  (cytosol)
   Genes: WP_075775470.1

57. Phosphatidate phosphatase (n-C18:0)
   H2O + 1,2-dioctadecanoyl-sn-glycerol 3-phosphate -> 1,2-Diacyl-sn-glycerol (dioctadecanoyl, n-C18:0) + Phosphate  (cytosol)

58. Diacylglycerol kinase (n-C18:0)
   1,2-Diacyl-sn-glycerol (dioctadecanoyl, n-C18:0) + ATP -> ADP + H+ + 1,2-dioctadecanoyl-sn-glycerol 3-phosphate  (cytosol)
   Genes: WP_077701092.1

59. Acyl-(acyl carrier protein):phosphate acyltransferase (C18:1)
   H+ + Cis-octadec-11-enoyl-[acyl-carrier protein] (n-C18:1) + Phosphate -> Acyl carrier protein + Octadecanoyl-phosphate (n-C18:1)  (cytosol)
   Genes: WP_075775729.1 or (WP_075775036.1 and WP_075775729.1)

60. Acyl-phosphate:glycerol-3-phosphate acyltransferase (C18:1)
   Glycerol 3-phosphate + Octadecanoyl-phosphate (n-C18:1) -> 1-octadec-11-enoyl-sn-glycerol 3-phosphate + H+ + Phosphate  (cytosol)
   Genes: WP_075775965.1

61. 1-octadec-7-enoyl-sn-glycerol 3-phosphate O-acyltransferase (n-C18:1), EC 2.3.1.51
   1-octadec-11-enoyl-sn-glycerol 3-phosphate + Cis-octadec-11-enoyl-[acyl-carrier protein] (n-C18:1) -> Acyl carrier protein + 1,2-dioctadec-11-enoyl-sn-glycerol 3-phosphate  (cytosol)
   Genes: WP_099049387.1

62. CDP-diacylglycerol synthetase (n-C18:1), EC 2.7.7.41
   CTP + H+ + 1,2-dioctadec-11-enoyl-sn-glycerol 3-phosphate -> CDP-1,2-dioctadec-11-enoylglycerol + Diphosphate  (cytosol)
   Genes: WP_075774892.1

63. Phosphatidylglycerol synthase (n-C18:1), EC 2.7.8.5
   CDP-1,2-dioctadec-11-enoylglycerol + Glycerol 3-phosphate -> CMP + H+ + Phosphatidylglycerophosphate (dioctadec-11-enoyl, n-C18:1)  (cytosol)
   Genes: WP_075773912.1

64. Phosphatidylglycerol phosphate phosphatase (n-C18:1), EC 3.1.3.27
   H2O + Phosphatidylglycerophosphate (dioctadec-11-enoyl, n-C18:1) -> Phosphatidylglycerol (dioctadec-11-enoyl, n-C18:1) + Phosphate  (cytosol)
   Genes: WP_075774914.1

65. Phosphatidylserine syntase (n-C18:1), EC 2.7.8.8
   CDP-1,2-dioctadec-11-enoylglycerol + L-Serine -> CMP + H+ + Phosphatidylserine (dioctadec-11-enoyl, n-C18:1)  (cytosol)
   Genes: WP_075775469.1

66. Phosphatidylserine decarboxylase (n-C18:1), EC 4.1.1.65
   H+ + Phosphatidylserine (dioctadec-11-enoyl, n-C18:1) -> CO2 + Phosphatidylethanolamine (dioctadec-11-enoyl, n-C18:1)  (cytosol)

67. Phosphatidate phosphatase (n-C18:1)
   H2O + 1,2-dioctadec-11-enoyl-sn-glycerol 3-phosphate -> 1,2-Diacyl-sn-glycerol (dioctadec-11-enoyl, n-C18:1) + Phosphate  (cytosol)

68. Diacylglycerol kinase (n-C18:1)
   1,2-Diacyl-sn-glycerol (dioctadec-11-enoyl, n-C18:1) + ATP -> ADP + H+ + 1,2-dioctadec-11-enoyl-sn-glycerol 3-phosphate  (cytosol)
   Genes: WP_077701092.1

69. Aldose reductase (acetol)
   Acetol + H+ + NADH -> (R)-Propane-1,2-diol + NAD+  (cytosol)

70. Glycerophosphodiester phosphodiesterase (Glycerophosphocholine), EC 3.1.4.46
   Sn-Glycero-3-phosphocholine + H2O -> Choline + Glycerol 3-phosphate + H+  (cytosol)
   Genes: WP_088723103.1

71. Glycerol-3-phosphate dehydrogenase (NAD), EC 1.1.1.94
   Glycerol 3-phosphate + NAD+ <-> Dihydroxyacetone phosphate + H+ + NADH  (cytosol)
   Genes: WP_075776710.1

72. Glycerophosphodiester phosphodiesterase (Glycerophosphoserine), EC 3.1.4.46
   Glycerophosphoserine + H2O -> Glycerol 3-phosphate + H+ + L-Serine  (cytosol)
   Genes: WP_088723103.1

73. Glycerophosphodiester phosphodiesterase (Glycerophosphoglycerol), EC 3.1.4.46
   Glycerophosphoglycerol + H2O -> Glycerol + Glycerol 3-phosphate + H+  (cytosol)
   Genes: WP_088723103.1

74. Glycerophosphodiester phosphodiesterase (Glycerophosphoinositol), EC 3.1.4.44
   Sn-Glycero-3-phospho-1-inositol + H2O -> Glycerol 3-phosphate + H+ + Myo-Inositol  (cytosol)
   Genes: WP_088723103.1

75. Lysophospholipase L2 (2-acylglycerophosphoethanolamine, n-C16:0), EC 3.1.1.5
   2-Acyl-sn-glycero-3-phosphoethanolamine (n-C16:0) + H2O -> Sn-Glycero-3-phosphoethanolamine + H+ + Hexadecanoate (n-C16:0)  (cytosol)
   Genes: WP_075774082.1

76. Glycerophosphodiester phosphodiesterase (Glycerophosphoethanolamine), EC 3.1.4.46
   Sn-Glycero-3-phosphoethanolamine + H2O -> Ethanolamine + Glycerol 3-phosphate + H+  (cytosol)
   Genes: WP_088723103.1

77. Lysophospholipase L2 (2-acylglycerophosphoethanolamine, n-C18:0), EC 3.1.1.5
   2-Acyl-sn-glycero-3-phosphoethanolamine (n-C18:0) + H2O -> Sn-Glycero-3-phosphoethanolamine + H+ + Octadecanoate (n-C18:0)  (cytosol)
   Genes: WP_075774082.1

78. Phosphatidylglycerol phosphate phosphatase (periplasm, n-C14:0), EC 3.1.3.27
   H2O + Phosphatidylglycerophosphate (didodecanoyl, n-C12:0) -> Phosphatidylglycerol (didodecanoyl, n-C12:0) + Phosphate  (periplasm)
   Genes: WP_075774914.1

79. Cardiolipin synthase (periplasmic, n-C12:0)
   2 Phosphatidylglycerol (didodecanoyl, n-C12:0) <-> Cardiolipin (tetradodecanoyl, n-C12:0) + Glycerol  (periplasm)
   Genes: WP_075774966.1 or WP_075776862.1 or WP_075777344.1

80. Cardiolipin hydrolase (periplasm, n-C12:0)
   Cardiolipin (tetradodecanoyl, n-C12:0) + H2O -> H+ + 1,2-didodecanoyl-sn-glycerol 3-phosphate + Phosphatidylglycerol (didodecanoyl, n-C12:0)  (periplasm)

81. Phospholipase A2 (phosphatidate, n-C12:0) (periplasm), EC 3.1.1.4
   H2O + 1,2-didodecanoyl-sn-glycerol 3-phosphate -> 1-dodecanoyl-sn-glycerol 3-phosphate + Dodecanoate (n-C12:0) + H+  (periplasm)

82. Lysophospholipase L1 (2-acylglycerophosphotidate, n-C12:0) (periplasm), EC 3.1.1.5
   1-dodecanoyl-sn-glycerol 3-phosphate + H2O -> Dodecanoate (n-C12:0) + Glycerol 3-phosphate + H+  (periplasm)
   Genes: WP_077701296.1

83. Cardiolipin synthase (periplasmic, n-C14:0)
   2 Phosphatidylglycerol (ditetradecanoyl, n-C14:0) <-> Cardiolipin (tetratetradecanoyl, n-C14:0) + Glycerol  (periplasm)
   Genes: WP_075774966.1 or WP_075776862.1

84. Cardiolipin hydrolase (periplasm, n-C14:0)
   Cardiolipin (tetratetradecanoyl, n-C14:0) + H2O -> H+ + 1,2-ditetradecanoyl-sn-glycerol 3-phosphate + Phosphatidylglycerol (ditetradecanoyl, n-C14:0)  (periplasm)

85. Phospholipase A2 (phosphatidate, n-C14:0) (periplasm), EC 3.1.1.4
   H2O + 1,2-ditetradecanoyl-sn-glycerol 3-phosphate -> 1-tetradecanoyl-sn-glycerol 3-phosphate + H+ + Tetradecanoate (n-C14:0)  (periplasm)

86. Lysophospholipase L1 (2-acylglycerophosphotidate, n-C14:0) (periplasm), EC 3.1.1.5
   1-tetradecanoyl-sn-glycerol 3-phosphate + H2O -> Glycerol 3-phosphate + H+ + Tetradecanoate (n-C14:0)  (periplasm)
   Genes: WP_077701296.1

87. Phospholipase A2 (phosphatidylglycerol, n-C14:0) (periplasm)
   H2O + Phosphatidylglycerol (ditetradecanoyl, n-C14:0) -> 1-Acyl-sn-glycero-3-phosphoglycerol (n-C14:0) + H+ + Tetradecanoate (n-C14:0)  (periplasm)

88. Lysophospholipase L1 (2-acylglycerophosphoglycerol, n-C14:0) (periplasm)
   1-Acyl-sn-glycero-3-phosphoglycerol (n-C14:0) + H2O -> Glycerophosphoglycerol + H+ + Tetradecanoate (n-C14:0)  (periplasm)
   Genes: WP_077701296.1

89. Cardiolipin synthase (periplasmic, n-C14:1)
   2 Phosphatidylglycerol (ditetradec-7-enoyl, n-C14:1) <-> Cardiolipin (tetratetradec-7-enoyl, n-C14:1) + Glycerol  (periplasm)
   Genes: WP_075774966.1 or WP_075776862.1

90. Cardiolipin hydrolase (periplasm, n-C14:1)
   Cardiolipin (tetratetradec-7-enoyl, n-C14:1) + H2O -> H+ + 1,2-ditetradec-7-enoyl-sn-glycerol 3-phosphate + Phosphatidylglycerol (ditetradec-7-enoyl, n-C14:1)  (periplasm)

91. Phospholipase A2 (phosphatidate, n-C14:1) (periplasm), EC 3.1.1.4
   H2O + 1,2-ditetradec-7-enoyl-sn-glycerol 3-phosphate -> 1-tetradec-7-enoyl-sn-glycerol 3-phosphate + H+ + Tetradecenoate (n-C14:1)  (periplasm)

92. Lysophospholipase L1 (2-acylglycerophosphotidate, n-C14:1) (periplasm), EC 3.1.1.5
   1-tetradec-7-enoyl-sn-glycerol 3-phosphate + H2O -> Glycerol 3-phosphate + H+ + Tetradecenoate (n-C14:1)  (periplasm)
   Genes: WP_077701296.1

93. Cardiolipin synthase (periplasmic, n-C16:0)
   2 Phosphatidylglycerol (dihexadecanoyl, n-C16:0) <-> Cardiolipin (tetrahexadecanoyl, n-C16:0) + Glycerol  (periplasm)
   Genes: WP_075774966.1 or WP_075776862.1 or WP_075777344.1

94. Cardiolipin hydrolase (periplasm, n-C16:0)
   Cardiolipin (tetrahexadecanoyl, n-C16:0) + H2O -> H+ + 1,2-dihexadecanoyl-sn-glycerol 3-phosphate + Phosphatidylglycerol (dihexadecanoyl, n-C16:0)  (periplasm)

95. Phospholipase A2 (phosphatidate, n-C16:0) (periplasm), EC 3.1.1.4
   H2O + 1,2-dihexadecanoyl-sn-glycerol 3-phosphate -> 1-hexadecanoyl-sn-glycerol 3-phosphate + H+ + Hexadecanoate (n-C16:0)  (periplasm)

96. Lysophospholipase L1 (2-acylglycerophosphotidate, n-C16:0) (periplasm), EC 3.1.1.5
   1-hexadecanoyl-sn-glycerol 3-phosphate + H2O -> Glycerol 3-phosphate + H+ + Hexadecanoate (n-C16:0)  (periplasm)
   Genes: WP_077701296.1

97. Cardiolipin synthase (periplasmic, n-C16:1)
   2 Phosphatidylglycerol (dihexadec-9-enoyl, n-C16:1) <-> Cardiolipin (tetrahexadec-9-enoyl, n-C16:1) + Glycerol  (periplasm)
   Genes: WP_075774966.1 or WP_075776862.1 or WP_075777344.1

98. Cardiolipin hydrolase (periplasm, n-C16:1)
   Cardiolipin (tetrahexadec-9-enoyl, n-C16:1) + H2O -> H+ + 1,2-dihexadec-9-enoyl-sn-glycerol 3-phosphate + Phosphatidylglycerol (dihexadec-9-enoyl, n-C16:1)  (periplasm)

99. Phospholipase A2 (phosphatidate, n-C16:1) (periplasm)
   H2O + 1,2-dihexadec-9-enoyl-sn-glycerol 3-phosphate -> 1-hexadec-9-enoyl-sn-glycerol 3-phosphate + H+ + Hexadecenoate (n-C16:1)  (periplasm)

100. Lysophospholipase L1 (2-acylglycerophosphotidate, n-C16:1) (periplasm)
   1-hexadec-9-enoyl-sn-glycerol 3-phosphate + H2O -> Glycerol 3-phosphate + H+ + Hexadecenoate (n-C16:1)  (periplasm)
   Genes: WP_077701296.1

101. Cardiolipin synthase (periplasmic, n-C18:0)
   2 Phosphatidylglycerol (dioctadecanoyl, n-C18:0) <-> Cardiolipin (tetraoctadecanoyl, n-C18:0) + Glycerol  (periplasm)
   Genes: WP_075774966.1 or WP_075776862.1 or WP_075777344.1

102. Cardiolipin hydrolase (periplasm, n-C18:0)
   Cardiolipin (tetraoctadecanoyl, n-C18:0) + H2O -> H+ + 1,2-dioctadecanoyl-sn-glycerol 3-phosphate + Phosphatidylglycerol (dioctadecanoyl, n-C18:0)  (periplasm)

103. Phospholipase A2 (phosphatidate, n-C18:0) (periplasm), EC 3.1.1.4
   H2O + 1,2-dioctadecanoyl-sn-glycerol 3-phosphate -> 1-octadecanoyl-sn-glycerol 3-phosphate + H+ + Octadecanoate (n-C18:0)  (periplasm)

104. Lysophospholipase L1 (2-acylglycerophosphotidate, n-C18:0) (periplasm), EC 3.1.1.5
   1-octadecanoyl-sn-glycerol 3-phosphate + H2O -> Glycerol 3-phosphate + H+ + Octadecanoate (n-C18:0)  (periplasm)
   Genes: WP_077701296.1

105. Cardiolipin synthase (periplasmic, n-C18:1)
   2 Phosphatidylglycerol (dioctadec-11-enoyl, n-C18:1) <-> Cardiolipin (tetraoctadec-11-enoyl, n-C18:1) + Glycerol  (periplasm)
   Genes: WP_075774966.1 or WP_075776862.1 or WP_075777344.1

106. Cardiolipin hydrolase (periplasm, n-C18:1)
   Cardiolipin (tetraoctadec-11-enoyl, n-C18:1) + H2O -> H+ + 1,2-dioctadec-11-enoyl-sn-glycerol 3-phosphate + Phosphatidylglycerol (dioctadec-11-enoyl, n-C18:1)  (periplasm)

107. Phospholipase A2 (phosphatidate, n-C18:1) (periplasm)
   H2O + 1,2-dioctadec-11-enoyl-sn-glycerol 3-phosphate -> 1-octadec-11-enoyl-sn-glycerol 3-phosphate + H+ + Octadecenoate (n-C18:1)  (periplasm)

108. Lysophospholipase L1 (2-acylglycerophosphotidate, n-C18:1) (periplasm)
   1-octadec-11-enoyl-sn-glycerol 3-phosphate + H2O -> Glycerol 3-phosphate + H+ + Octadecenoate (n-C18:1)  (periplasm)
   Genes: WP_077701296.1

109. Phosphatidylglycerol phosphate phosphatase (periplasm, n-C14:0)
   H2O + Phosphatidylglycerophosphate (ditetradecanoyl, n-C14:0) -> Phosphatidylglycerol (ditetradecanoyl, n-C14:0) + Phosphate  (periplasm)
   Genes: WP_075774914.1

110. Phosphatidylglycerol phosphate phosphatase (periplasm, n-C14:1)
   H2O + Phosphatidylglycerophosphate (ditetradec-7-enoyl, n-C14:1) -> Phosphatidylglycerol (ditetradec-7-enoyl, n-C14:1) + Phosphate  (periplasm)
   Genes: WP_075774914.1

111. Phosphatidylglycerol phosphate phosphatase (periplasm, n-C16:0), EC 3.1.3.27
   H2O + Phosphatidylglycerophosphate (dihexadecanoyl, n-C16:0) -> Phosphatidylglycerol (dihexadecanoyl, n-C16:0) + Phosphate  (periplasm)
   Genes: WP_075774914.1

112. Phosphatidylglycerol phosphate phosphatase (periplasm, n-C16:1), EC 3.1.3.27
   H2O + Phosphatidylglycerophosphate (dihexadec-9-enoyl, n-C16:1) -> Phosphatidylglycerol (dihexadec-9-enoyl, n-C16:1) + Phosphate  (periplasm)
   Genes: WP_075774914.1

113. Phosphatidylglycerol phosphate phosphatase (periplasm, n-C18:0), EC 3.1.3.27
   H2O + Phosphatidylglycerophosphate (dioctadecanoyl, n-C18:0) -> Phosphatidylglycerol (dioctadecanoyl, n-C18:0) + Phosphate  (periplasm)
   Genes: WP_075774914.1

114. Phosphatidylglycerol phosphate phosphatase (periplasm, n-C18:1), EC 3.1.3.27
   H2O + Phosphatidylglycerophosphate (dioctadec-11-enoyl, n-C18:1) -> Phosphatidylglycerol (dioctadec-11-enoyl, n-C18:1) + Phosphate  (periplasm)
   Genes: WP_075774914.1

115. Phospholipase A1 (phosphatidylethanolamine, n-C18:0) (periplasm), EC 3.1.1.32
   H2O + Phosphatidylethanolamine (dioctadecanoyl, n-C18:0) -> 2-Acyl-sn-glycero-3-phosphoethanolamine (n-C18:0) + H+ + Octadecanoate (n-C18:0)  (periplasm)

116. Phospholipase A2 (phosphatidylethanolamine, n-C12:0) (periplasm)
   H2O + Phosphatidylethanolamine (didodecanoyl, n-C12:0) -> 1-Acyl-sn-glycero-3-phosphoethanolamine (n-C12:0) + Dodecanoate (n-C12:0) + H+  (periplasm)

117. Lysophospholipase L1 (2-acylglycerophosphoethanolamine, n-C12:0) (periplasm)
   1-Acyl-sn-glycero-3-phosphoethanolamine (n-C12:0) + H2O -> Dodecanoate (n-C12:0) + Sn-Glycero-3-phosphoethanolamine + H+  (periplasm)
   Genes: WP_077701296.1

118. Phospholipase A2 (phosphatidylethanolamine, n-C14:0) (periplasm)
   H2O + Phosphatidylethanolamine (ditetradecanoyl, n-C14:0) -> 1-Acyl-sn-glycero-3-phosphoethanolamine (n-C14:0) + H+ + Tetradecanoate (n-C14:0)  (periplasm)

119. Lysophospholipase L1 (2-acylglycerophosphoethanolamine, n-C14:0) (periplasm)
   1-Acyl-sn-glycero-3-phosphoethanolamine (n-C14:0) + H2O -> Sn-Glycero-3-phosphoethanolamine + H+ + Tetradecanoate (n-C14:0)  (periplasm)
   Genes: WP_077701296.1

120. Phospholipase A2 (phosphatidylethanolamine, n-C14:1) (periplasm)
   H2O + Phosphatidylethanolamine (ditetradec-7-enoyl, n-C14:1) -> 1-Acyl-sn-glycero-3-phosphoethanolamine (n-C14:1) + H+ + Tetradecenoate (n-C14:1)  (periplasm)

121. Lysophospholipase L1 (2-acylglycerophosphoethanolamine, n-C14:1) (periplasm)
   1-Acyl-sn-glycero-3-phosphoethanolamine (n-C14:1) + H2O -> Sn-Glycero-3-phosphoethanolamine + H+ + Tetradecenoate (n-C14:1)  (periplasm)
   Genes: WP_077701296.1

122. Phospholipase A2 (phosphatidylethanolamine, n-C16:0) (periplasm)
   H2O + Phosphatidylethanolamine (dihexadecanoyl, n-C16:0) -> 1-Acyl-sn-glycero-3-phosphoethanolamine (n-C16:0) + H+ + Hexadecanoate (n-C16:0)  (periplasm)

123. Lysophospholipase L1 (2-acylglycerophosphoethanolamine, n-C16:0) (periplasm)
   1-Acyl-sn-glycero-3-phosphoethanolamine (n-C16:0) + H2O -> Sn-Glycero-3-phosphoethanolamine + H+ + Hexadecanoate (n-C16:0)  (periplasm)
   Genes: WP_077701296.1

124. Phospholipase A2 (phosphatidylethanolamine, n-C16:1) (periplasm)
   H2O + Phosphatidylethanolamine (dihexadec-9enoyl, n-C16:1) -> 1-Acyl-sn-glycero-3-phosphoethanolamine (n-C16:1) + H+ + Hexadecenoate (n-C16:1)  (periplasm)

125. Lysophospholipase L1 (2-acylglycerophosphoethanolamine, n-C16:1) (periplasm)
   1-Acyl-sn-glycero-3-phosphoethanolamine (n-C16:1) + H2O -> Sn-Glycero-3-phosphoethanolamine + H+ + Hexadecenoate (n-C16:1)  (periplasm)
   Genes: WP_077701296.1

126. Phospholipase A2 (phosphatidylethanolamine, n-C18:1) (periplasm)
   H2O + Phosphatidylethanolamine (dioctadec-11-enoyl, n-C18:1) -> 1-Acyl-sn-glycero-3-phosphoethanolamine (n-C18:1) + H+ + Octadecenoate (n-C18:1)  (periplasm)

127. Lysophospholipase L1 (2-acylglycerophosphoethanolamine, n-C18:1) (periplasm)
   1-Acyl-sn-glycero-3-phosphoethanolamine (n-C18:1) + H2O -> Sn-Glycero-3-phosphoethanolamine + H+ + Octadecenoate (n-C18:1)  (periplasm)
   Genes: WP_077701296.1

Genes: WP_075775729.1, WP_075775036.1, WP_099049387.1, WP_075775965.1, WP_075774966.1, WP_075776862.1, WP_075777344.1, WP_077701092.1, WP_075774892.1, WP_075776710.1, WP_088723103.1, WP_077701296.1, WP_075774082.1, WP_075774831.1, WP_075774914.1, WP_075773912.1, WP_075775470.1, WP_075775469.1